L-lysine biosynthesis via AAA pathway in Aspergillus heteromorphus CBS 117.55

Class: Amino-acid biosynthesis. Proteins placed by automatic annotation (unreviewed entries).

Sub-pathway: L-alpha-aminoadipate from 2-oxoglutarate
Step 1 of 5: homocitrate synthase (EC 2.3.3.14). Genes: BO70DRAFT_332811 (A0A317WPU9)
  acetyl-CoA + 2-oxoglutarate + H2O = (2R)-homocitrate + CoA + H(+) [RHEA:12929]
Step 3 of 5: homoaconitate hydratase (EC 4.2.1.36). Genes: BO70DRAFT_360546 (A0A317WK48)
  (2R,3S)-homoisocitrate = cis-homoaconitate + H2O [RHEA:15485]

Sub-pathway: L-lysine from L-alpha-aminoadipate (fungal route)
Step 1 of 3: L-aminoadipate-semialdehyde dehydrogenase (EC 1.2.1.31); L-2-aminoadipate reductase (EC 1.2.1.95). Genes: BO70DRAFT_380086 (A0A317W948)
  (S)-2-amino-6-oxohexanoate + NAD(+) + H2O = L-2-aminoadipate + NADH + 2 H(+) [RHEA:12308]
  (S)-2-amino-6-oxohexanoate + NADP(+) + H2O = L-2-aminoadipate + NADPH + 2 H(+) [RHEA:12304]
  (S)-2-amino-6-oxohexanoate + AMP + diphosphate + NADP(+) = L-2-aminoadipate + NADPH + ATP + H(+) [RHEA:46936]
Step 3 of 3: saccharopine dehydrogenase (NAD(+), L-lysine-forming) (EC 1.5.1.7). Genes: BO70DRAFT_327488 (A0A317X4D4)
  L-saccharopine + NAD(+) + H2O = L-lysine + 2-oxoglutarate + NADH + H(+) [RHEA:12440]
